Protein translocation > endoplasmic reticulum > GET post-translational insertion system > component GET1
Oryza alta, MapMan bin assignment (PLAZA 5.0)

Identifier: 23.3.2.2
Parent bin: Protein translocation > endoplasmic reticulum > GET post-translational insertion system

Genes assigned to this bin (2):
- GWHGAZTO037348
- GWHGAZTO086203
